# Ltk
Organism: Rattus norvegicus (translated from human by orthology)
Identifier: A0A8I6GCV6

Regulation collected from pathway and interaction resources:
1. Alkal1 acts on Ltk [HINT, ICELLNET, connectomeDB2020; PMID 26418745, 34646012, 26630010]
2. Alkal2 (ALK and LTK ligand 2) acts on Ltk [ICELLNET, connectomeDB2020; PMID 26630010]
3. Signalling regulators without a cited paper, each inhibits Ltk: A0A8I5Y501, Kcnn1, Zap70 [Wang]
4. Signalling regulators without a cited paper, each activates Ltk: A0A8I6GFY5, A6KGH0, Ecm1, Fn1, Ptprf [Wang]